Biotin biosynthesis in Turicibacter H121

Genome GCF_001543345.1 (Erysipelotrichia); 2 of 8 orthologous groups present.

- UbiE, Ubiquinone/menaquinone biosynthesis C-methylase UbiE/MenG (COG2226): AT726_RS04060 (WP_068759109.1, 244 aa), AT726_RS05205 (WP_068759186.1, 286 aa), AT726_RS07060 (WP_055244223.1, 201 aa), AT726_RS11170 (WP_068759600.1, 292 aa), AT726_RS12065 (WP_068759685.1, 257 aa), AT726_RS12105 (WP_068759692.1, 196 aa)
- BirA2, Biotin-protein ligase (COG0340; EC 6.3.4.15): AT726_RS11015 (WP_068759579.1, 320 aa)
  biotin + L-lysyl-[protein] + ATP = N(6)-biotinyl-L-lysyl-[protein] + AMP + diphosphate + H(+)
Not found in this genome: CypX (COG2124), BioW (COG1424), BioF (COG0156), BioA (COG0161), BioD (COG0132), BioB (COG0502)
